Acetyl-CoA biosynthesis in Streptococcus bovimastitidis

Class: Metabolic intermediate biosynthesis. Proteins placed by automatic annotation (unreviewed entries).

Sub-pathway: acetyl-CoA from acetate
Step 1 of 2: acetate kinase (EC 2.7.2.1). Genes: ackA (A9Q68_08710, A0A1L8MKL5)
  acetate + ATP = acetyl phosphate + ADP [RHEA:11352]
